A KEGG organism pathway
Organism: Desulfoferula mesophila (Prokaryotes > Bacteria > Thermodesulfobacteriota > Desulfoferula)
Genes are placed on KEGG's reference pathway by orthology. The organism may not use every step.

Reactions
- L-Glutamate => L-Glutamyl 5-phosphate. ATP + L-Glutamate <=> ADP + L-Glutamyl 5-phosphate (R00239, EC 2.7.2.11). Catalysed by glutamate 5-kinase: proB (FAK_25790).
- L-Glutamyl 5-phosphate => L-Glutamate 5-semialdehyde. L-Glutamate 5-semialdehyde + Orthophosphate + NADP+ <=> L-Glutamyl 5-phosphate + NADPH + H+ (R03313, EC 1.2.1.41). Catalysed by glutamate-5-semialdehyde dehydrogenase: proA (FAK_25800).

Name of this pathway: Carbapenem biosynthesis - Desulfoferula mesophila
KEGG pathway dmp00332
Class: Metabolism > Biosynthesis of other secondary metabolites
